Pathway: O-Antigen repeat unit biosynthesis - Aminithiophilus ramosus
KEGG pathway aram00542
Organism: Aminithiophilus ramosus (Prokaryotes > Bacteria > Synergistota > Aminithiophilus)
Derived from the reference map by orthology, which does not show that the pathway is active here.
Class: Metabolism > Glycan biosynthesis and metabolism

[Genes]
  KAR29_07015: undecaprenyl/decaprenyl-phosphate alpha-N-acetylglucosaminyl 1-phosphate transferase [K02851; EC 2.7.8.33, 2.7.8.35]
